Pathway: Nicotinate and nicotinamide metabolism - Porphyromonas cangingivalis
KEGG pathway pcag00760
Organism: Porphyromonas cangingivalis (Prokaryotes > Bacteria > Bacteroidota > Porphyromonas)
The steps and any description are KEGG's general ones. This genome's genes are matched to them by orthology.
Class: Metabolism > Metabolism of cofactors and vitamins

NAD biosynthesis, aspartate => quinolinate => NAD (module M00115, complete in this genome)
1. L-Aspartate => Iminoaspartate. L-Aspartate + Oxygen <=> Iminoaspartate + Hydrogen peroxide (R00481, EC 1.4.3.16). Catalysed by L-aspartate oxidase: nadB (NCTC12856_00755).
2. Iminoaspartate => Quinolinate. Quinolinate + 2 H2O + Orthophosphate <=> Iminoaspartate + Glycerone phosphate (R04292, EC 2.5.1.72). Catalysed by quinolinate synthase: nadA (NCTC12856_00757).
3. Quinolinate => Nicotinate D-ribonucleotide. Nicotinate D-ribonucleotide + Diphosphate + CO2 <=> Quinolinate + 5-Phospho-alpha-D-ribose 1-diphosphate (R03348, EC 2.4.2.19). Catalysed by nicotinate-nucleotide pyrophosphorylase (carboxylating): nadC (NCTC12856_00756).
4. Nicotinate D-ribonucleotide <=> Deamino-NAD+. ATP + Nicotinate D-ribonucleotide <=> Diphosphate + Deamino-NAD+ (R03005, EC 2.7.7.18). Catalysed by nicotinate-nucleotide adenylyltransferase: nadD (NCTC12856_00460).
5. Deamino-NAD+ => NAD+. ATP + Deamino-NAD+ + L-Glutamine + H2O <=> AMP + Diphosphate + NAD+ + L-Glutamate (R00257, EC 6.3.5.1). Catalysed by NAD+ synthase (glutamine-hydrolysing): nadE (NCTC12856_00742).

Further reactions
  Nicotinate D-ribonucleotide <=> Nicotinate. Nicotinate D-ribonucleotide + Diphosphate + ADP + Orthophosphate <=> Nicotinate + 5-Phospho-alpha-D-ribose 1-diphosphate + ATP + H2O + H+ (R01724, EC 6.3.4.21). Catalysed by nicotinate phosphoribosyltransferase: pncB2 (NCTC12856_00028).
  Nicotinate D-ribonucleotide => Nicotinate D-ribonucleoside. Nicotinate D-ribonucleotide + H2O <=> Nicotinate D-ribonucleoside + Orthophosphate (R03346, EC 3.1.3.5). Catalysed by 5'-nucleotidase: NCTC12856_00378, NCTC12856_01687; 5'/3'-nucleotidase: surE (NCTC12856_00263); 5'-nucleotidase / UDP-sugar diphosphatase: yhcR (NCTC12856_00762).
  Nicotinate D-ribonucleoside <=> Nicotinate. Nicotinate D-ribonucleoside + Orthophosphate <=> Nicotinate + alpha-D-Ribose 1-phosphate + H+ (R02295, EC 2.4.2.1). Catalysed by purine-nucleoside phosphorylase: punA (NCTC12856_00362).
  Nicotinamide => Nicotinate. Nicotinamide + H2O <=> Nicotinate + Ammonia (R01268, EC 3.5.1.19). Catalysed by nicotinamidase/pyrazinamidase: NCTC12856_01215.
  Nicotinamide D-ribonucleotide <=> NAD+. ATP + Nicotinamide D-ribonucleotide <=> Diphosphate + NAD+ (R00137, EC 2.7.7.18). Catalysed by nicotinate-nucleotide adenylyltransferase: nadD.
  NAD+ => NADP+. ATP + NAD+ <=> ADP + NADP+ (R00104, EC 2.7.1.23). Catalysed by NAD+ kinase: ppnK (NCTC12856_00453).
  NAD+ => Nicotinamide. NAD+ + Histone N6-acetyl-L-lysine + H2O <=> Nicotinamide + Histone-L-lysine + O-Acetyl-ADP-ribose + H+ (R10633, EC 2.3.1.286). Catalysed by NAD-dependent protein deacetylase/lipoamidase: cobB (NCTC12856_01520).
  NAD+ => Nicotinamide. NAD+ + Protein N6-acetyl-L-lysine + H2O <=> Nicotinamide + Protein lysine + O-Acetyl-ADP-ribose + H+ (R10634, EC 2.3.1.286). Catalysed by NAD-dependent protein deacetylase/lipoamidase: cobB.
  NAD+ <=> NADP+. NADPH + NAD+ + H+ <=> NADP+ + NADH + H+ (R13176, EC 7.1.1.1). Catalysed by proton-translocating NAD(P)+ transhydrogenase subunit alpha: pntA_1 (NCTC12856_00901), pntA_2 (NCTC12856_00902); proton-translocating NAD(P)+ transhydrogenase subunit beta: pntB (NCTC12856_00903).
  Nicotinamide D-ribonucleotide => Nicotinate D-ribonucleotide. Nicotinamide D-ribonucleotide + H2O <=> Nicotinate D-ribonucleotide + Ammonia (R02322, EC 3.5.1.42). Catalysed by nicotinamide-nucleotide amidase: ygaD (NCTC12856_00136).
  Nicotinamide D-ribonucleotide => Nicotinamide-beta-riboside. Nicotinamide D-ribonucleotide + H2O <=> Nicotinamide-beta-riboside + Orthophosphate (R02323, EC 3.1.3.5). Catalysed by 5'-nucleotidase: NCTC12856_00378, NCTC12856_01687; 5'/3'-nucleotidase: surE; 5'-nucleotidase / UDP-sugar diphosphatase: yhcR.
  Nicotinamide-beta-riboside <=> Nicotinamide. Nicotinamide-beta-riboside + Orthophosphate <=> Nicotinamide + alpha-D-Ribose 1-phosphate (R02294, EC 2.4.2.1). Catalysed by purine-nucleoside phosphorylase: punA.

Modules complete in this genome
  NAD biosynthesis, aspartate => quinolinate => NAD (M00115)
